Organism: Glycine max
Source: MapMan bin assignment (PLAZA 5.0)

Genes assigned to this bin (2):
- LOC100306376 (H/ACA ribonucleoprotein complex subunit 3-like protein)
- LOC100500467 (H/ACA ribonucleoprotein complex subunit 3-like protein)

MapMan bin: Protein biosynthesis > ribosome biogenesis > rRNA biosynthesis > post-transcriptional rRNA modification > pseudouridylation > H/ACA small nucleolar ribonucleoprotein (snoRNP) rRNA pseudouridylation complex > core component Nop10
Identifier: 17.1.1.2.2.1.3
Parent bin: Protein biosynthesis > ribosome biogenesis > rRNA biosynthesis > post-transcriptional rRNA modification > pseudouridylation > H/ACA small nucleolar ribonucleoprotein (snoRNP) rRNA pseudouridylation complex
